L-leucine biosynthesis in Paracoccus aminophilus JCM 7686

Class: Amino-acid biosynthesis. Proteins placed by automatic annotation (unreviewed entries).

Sub-pathway: L-leucine from 3-methyl-2-oxobutanoate
Step 1 of 4: 2-isopropylmalate synthase (EC 2.3.3.13). Genes: leuA (JCM7686_1604, S5XZ28)
  3-methyl-2-oxobutanoate + acetyl-CoA + H2O = (2S)-2-isopropylmalate + CoA + H(+) [RHEA:21524]
Step 2 of 4: 3-isopropylmalate dehydratase (EC 4.2.1.33). Genes: leuC (JCM7686_0373, S5XQZ0), leuD (JCM7686_0371, S5XVQ8)
  (2R,3S)-3-isopropylmalate = (2S)-2-isopropylmalate [RHEA:32287]
Step 3 of 4: 3-isopropylmalate dehydrogenase (EC 1.1.1.85). Genes: leuB (JCM7686_0267, S5Y7Q6)
  (2R,3S)-3-isopropylmalate + NAD(+) = 4-methyl-2-oxopentanoate + CO2 + NADH [RHEA:32271]
Step 4 of 4: branched-chain-amino-acid transaminase (EC 2.6.1.42). Genes: ilvE (JCM7686_3005, S5YXY3)
  L-leucine + 2-oxoglutarate = 4-methyl-2-oxopentanoate + L-glutamate [RHEA:18321]
  L-isoleucine + 2-oxoglutarate = (S)-3-methyl-2-oxopentanoate + L-glutamate [RHEA:24801]
  L-valine + 2-oxoglutarate = 3-methyl-2-oxobutanoate + L-glutamate [RHEA:24813]
